DUMP biosynthesis in Gulosibacter macacae

Class: Pyrimidine metabolism. Proteins placed by automatic annotation (unreviewed entries).

Sub-pathway: dUMP from dCTP
Step 1 of 1: dCTP deaminase (dUMP-forming) (EC 3.5.4.30). Genes: dcd (EG850_08185, A0A3P3VYD9)
  dCTP + 2 H2O = dUMP + NH4(+) + diphosphate [RHEA:19205]

Sub-pathway: dUMP from dCTP (dUTP route)
Step 2 of 2: dUTP diphosphatase (EC 3.6.1.23). Genes: dut (EG850_01460, A0A3P3W1A1)
  dUTP + H2O = dUMP + diphosphate + H(+) [RHEA:10248]
